RNA processing > organelle machinery > RNA modification > C-to-U RNA editing
Triticum aestivum, MapMan bin assignment (PLAZA 5.0)

Identifier: 16.11.3.3
Parent bin: RNA processing > organelle machinery > RNA modification
Child terms with annotated genes: RNA processing > organelle machinery > RNA modification > C-to-U RNA editing > RNA editing factor (MORF) (25); RNA processing > organelle machinery > RNA modification > C-to-U RNA editing > RNA editing factor (ORRM) (23); RNA processing > organelle machinery > RNA modification > C-to-U RNA editing > RNA editing factor (OZ) (12); RNA processing > organelle machinery > RNA modification > C-to-U RNA editing > PPR-type RNA editing factor activities (166)

RNA processing > organelle machinery > RNA modification > C-to-U RNA editing > RNA editing factor (MORF) (25):
LOC123129894, LOC123167472, LOC123142913, LOC123190288, LOC123164894, LOC123151938, LOC123168974, LOC123138310, LOC123116524, LOC123133074, LOC123122098, LOC123145560, LOC123147424, LOC123088287, LOC123096365, LOC123054410, LOC123128439, LOC123086551, LOC123046552, LOC123104330, LOC123159787, LOC123157061, LOC123091396, LOC123112612, LOC123154803

RNA processing > organelle machinery > RNA modification > C-to-U RNA editing > RNA editing factor (ORRM) (23):
TraesCS2D03G0386400, LOC123123381, LOC123044589, LOC123072018, LOC123080303, LOC123147426, LOC123052453, LOC123113869, TraesCS2B03G0489900, TraesCS2A03G0368400, LOC123080264, LOC123095660, LOC123087309, LOC123063065, LOC123138137, LOC123188337, LOC123158999, LOC123105562, LOC123145392, LOC123071960, LOC123063110, LOC123128281, LOC100037561

RNA processing > organelle machinery > RNA modification > C-to-U RNA editing > RNA editing factor (OZ) (12):
- TraesCS4D03G0083000
- TraesCS4B03G0100400
- LOC123128778 (uncharacterized LOC123128778)
- LOC123079544 (zinc finger protein VAR3, chloroplastic)
- LOC123090837 (zinc finger protein VAR3, chloroplastic)
- TraesCS4D03G0069700
- LOC123087124 (zinc finger protein VAR3, chloroplastic)
- LOC123145916 (uncharacterized LOC123145916)
- LOC123062407 (zinc finger protein VAR3, chloroplastic)
- LOC123139135 (uncharacterized LOC123139135)
- LOC123071185 (zinc finger protein VAR3, chloroplastic)
- TraesCS4A03G0695400

RNA processing > organelle machinery > RNA modification > C-to-U RNA editing > PPR-type RNA editing factor activities (166):
LOC123043721, LOC123043774, LOC123044258, LOC123044365, LOC123045506, LOC123045545, LOC123045716, LOC123045835, LOC123046540, LOC123046842, LOC123050968, LOC123051233, LOC123051306, LOC123051580, LOC123052236, LOC123052933, LOC123053359, LOC123053589, LOC123054397, LOC123056175, LOC123056826, LOC123060220, LOC123061137, LOC123061310, LOC123061382,
LOC123061445, LOC123061611, LOC123061974, LOC123062434, LOC123062593, LOC123062659, LOC123063509, LOC123068715, LOC123069051, LOC123069274, LOC123069719, LOC123069943, LOC123070028, LOC123070087, LOC123070234, LOC123070674, LOC123071411, LOC123071479, LOC123072614, LOC123077224, LOC123077571, LOC123077572, LOC123077677, LOC123078206, LOC123078392,
LOC123078485, LOC123078538, LOC123078679, LOC123079087, LOC123079571, LOC123079751, LOC123079816, LOC123080802, LOC123086079, LOC123087713, LOC123087903, LOC123088232, LOC123091846, LOC123092920, LOC123093276, LOC123096989, LOC123102197, LOC123103896, LOC123104375, LOC123105028, LOC123105259, LOC123105385, LOC123105693, LOC123110364, LOC123112127,
LOC123112658, LOC123113223, LOC123113321, LOC123113656, LOC123114023, LOC123119235, LOC123119392, LOC123121690, LOC123122149, LOC123122833, LOC123123047, LOC123123175, LOC123123512, LOC123123719, LOC123127212, LOC123127243, LOC123128542, LOC123132442, LOC123133516, LOC123134631, LOC123136519, LOC123138409, LOC123138412, LOC123144017, LOC123145668,
LOC123146013, LOC123147706, LOC123148580, LOC123149629, LOC123150204, LOC123150321, LOC123150401, LOC123151430, LOC123152008, LOC123153502, LOC123154244, LOC123155682, LOC123155987, LOC123158147, LOC123159631, LOC123159932, LOC123159941, LOC123161778, LOC123164442, LOC123164958, LOC123165259, LOC123166037, LOC123166464, LOC123167528, LOC123169596,
LOC123169609, LOC123176868, LOC123180936, LOC123181543, LOC123181551, LOC123182002, LOC123182052, LOC123183222, LOC123186196, LOC123186937, LOC123187515, LOC123188160, LOC123188868, LOC123189262, LOC123189293, LOC123189487, LOC123189597, LOC123190280, TraesCS1A03G0539400, TraesCS1A03G1052600, TraesCS1B03G1252000, TraesCS1D03G1018100, TraesCS2A03G0238800, TraesCS2D03G0249100, TraesCS2D03G0709900,
TraesCS2D03G0790600, TraesCS2D03G1065700, TraesCS3A03G0272700, TraesCS3A03G0298000, TraesCS3A03G0312100, TraesCS3B03G0370200, TraesCS3B03G0386300, TraesCS3B03G0941800, TraesCS3D03G0306200, TraesCS3D03G1120900, TraesCS4A03G1055700, TraesCS5B03G1034000, TraesCS6A03G0843900, TraesCS6B03G1010700, TraesCS6D03G0717400, TraesCS7A03G0971400
